Lysine biosynthesis in Syntrophomonas wolfei sub wolfei Goettingen G311

Genome GCF_000014725.1 (Clostridia); 7 of 12 orthologous groups present.

- MetL1, Aspartate kinase (COG0527; EC 2.7.2.4): SWOL_RS06815 (WP_011640725.1, 406 aa)
- Asd, Aspartate-semialdehyde dehydrogenase (COG0136; EC 1.2.1.11): SWOL_RS06530 (WP_011640681.1, 338 aa)
- DapA, 4-hydroxy-tetrahydrodipicolinate synthase (COG0329; EC 4.3.3.7): SWOL_RS06525 (WP_011640680.1, 292 aa)
- DapB, 4-hydroxy-tetrahydrodipicolinate reductase (COG0289; EC 1.17.1.8): SWOL_RS06545 (WP_011640684.1, 266 aa)
- LysA, Diaminopimelate decarboxylase (COG0019; EC 4.1.1.20): SWOL_RS07355 (WP_041427468.1, 438 aa)
- Lys2b, 2-aminoadipate reductase (COG3320; EC 1.2.1.31): SWOL_RS05515 (WP_011640498.1, 2638 aa)
- Saccharopine reductase, EC 1.5.1.10 (COG1748): SWOL_RS04775 (WP_011640360.1, 302 aa)
Not found in this genome: DapD (COG2171), AbgB (COG1473), DapF (COG0253), ARO8 (COG1167), LysX (COG0189)
